Glutathione metabolism - Bordetella trematum
KEGG pathway btrm00480
Organism: Bordetella trematum (Prokaryotes > Bacteria > Betaproteobacteria > Bordetella)
Projected from a reference pathway through KEGG orthologs, so not all of it need apply to this organism.
Only part of this genome's gene assignments is listed here.
Class: Metabolism > Metabolism of other amino acids

[Glutathione biosynthesis, glutamate => glutathione (module M00118, complete in this genome)]
(1) L-Glutamate => gamma-L-Glutamyl-L-cysteine. ATP + L-Glutamate + L-Cysteine <=> ADP + Orthophosphate + gamma-L-Glutamyl-L-cysteine (R00894, EC 6.3.2.2). Catalysed by glutamate---cysteine ligase: gshA (SAMEA390648700904); glutamate---cysteine ligase / carboxylate-amine ligase: ybdK (SAMEA390648701471).
(2) gamma-L-Glutamyl-L-cysteine => Glutathione. ATP + gamma-L-Glutamyl-L-cysteine + Glycine <=> ADP + Orthophosphate + Glutathione (R00497, EC 6.3.2.3). Catalysed by glutathione synthase: gsh-II (SAMEA390648702733).

[Further reactions]
  5-Oxoproline => L-Glutamate. ATP + 5-Oxoproline + 2 H2O <=> ADP + Orthophosphate + L-Glutamate (R00251, EC 3.5.2.9). Catalysed by 5-oxoprolinase (ATP-hydrolysing): oplAH (SAMEA390648703162); 5-oxoprolinase (ATP-hydrolysing) subunit A: SAMEA390648700848, SAMEA390648701060; 5-oxoprolinase (ATP-hydrolysing) subunit B: kipI_1 (SAMEA390648700846).
  NADPH + Glutathione disulfide => NADP+ + Glutathione. 2 Glutathione + NADP+ <=> Glutathione disulfide + NADPH + H+ (R00115, EC 1.8.1.7). Catalysed by glutathione reductase (NADPH): gor (SAMEA390648703016).
  Glutathione => Glutathione disulfide. Hydrogen peroxide + 2 Glutathione <=> Glutathione disulfide + 2 H2O (R00274, EC 1.11.1.9). Catalysed by glutathione peroxidase: bsaA (SAMEA390648703372).
  Glutathione => Cys-Gly + L-Glutamate. Glutathione + H2O <=> Cys-Gly + L-Glutamate (R00494, EC 3.4.19.13). Catalysed by gamma-glutamyltranspeptidase / glutathione hydrolase: ggt_1 (SAMEA390648700415), ggt_2 (SAMEA390648701969), ggt_3 (SAMEA390648702094), ggt_4 (SAMEA390648702208), ggt_5 (SAMEA390648703507), ywrD (SAMEA390648703810), acyI (SAMEA390648704177).
  Cys-Gly => Glycine + L-Cysteine. Cys-Gly + H2O <=> L-Cysteine + Glycine (R00899, EC 3.4.11.1, 3.4.11.2). Catalysed by leucyl aminopeptidase: pepA (SAMEA390648702582); aminopeptidase N: pepN (SAMEA390648703717).
  Glutathione + L-Amino acid => (5-L-Glutamyl)-L-amino acid + Cys-Gly. Glutathione + L-Amino acid <=> Cys-Gly + (5-L-Glutamyl)-L-amino acid (R01262, EC 2.3.2.2). Catalysed by gamma-glutamyltranspeptidase / glutathione hydrolase: ggt_1, ggt_2, ggt_3, ggt_4, ggt_5, ywrD, acyI.
  RX + Glutathione => R-S-Glutathione. RX + Glutathione <=> Halide + R-S-Glutathione (R03522, EC 2.5.1.18). Catalysed by glutathione S-transferase: gst_1 (SAMEA390648700045), gst_2 (SAMEA390648701622), gstB (SAMEA390648701643), yfcG (SAMEA390648701856), yfcF (SAMEA390648702187), SAMEA390648702929, gst_3 (SAMEA390648703213), sspA (SAMEA390648703700).
  R-S-Glutathione => R-S-Cysteinylglycine + L-Glutamate. R-S-Glutathione + H2O <=> R-S-Cysteinylglycine + L-Glutamate (R03916, EC 2.3.2.2). Catalysed by gamma-glutamyltranspeptidase / glutathione hydrolase: ggt_1, ggt_2, ggt_3, ggt_4, ggt_5, ywrD, acyI.
  R-S-Cysteinylglycine => S-Substituted L-cysteine + Glycine. R-S-Cysteinylglycine + H2O <=> S-Substituted L-cysteine + Glycine (R04951, EC 3.4.11.1, 3.4.11.2). Catalysed by leucyl aminopeptidase: pepA; aminopeptidase N: pepN.
  Glutathione <=> Cys-Gly + 5-Oxoproline (R11861, EC 4.3.2.7). Catalysed by glutathione-specific gamma-glutamylcyclotransferase: SAMEA390648700405, SAMEA390648700534.
  Glutathione => Glutathione disulfide. 2 Glutathione + ROOH <=> Glutathione disulfide + H2O + ROH (R12578, EC 1.11.1.27). Catalysed by glutathione-dependent peroxiredoxin: SAMEA390648703144; glutaredoxin/glutathione-dependent peroxiredoxin: SAMEA390648702127.
  NADP+ => NADPH. Isocitrate + NADP+ <=> 2-Oxoglutarate + CO2 + NADPH + H+ (R00267, EC 1.1.1.42). Catalysed by isocitrate dehydrogenase: icd_1 (SAMEA390648700240), icd_2 (SAMEA390648703240).

[Modules complete in this genome]
  Glutathione biosynthesis, glutamate => glutathione (M00118)
